Pathway: Selenocompound metabolism - Paraburkholderia xenovorans LB400
KEGG pathway bxb00450
Organism: Paraburkholderia xenovorans LB400 (Prokaryotes > Bacteria > Betaproteobacteria > Paraburkholderia)
Projected from a reference pathway through KEGG orthologs, so not all of it need apply to this organism.
Class: Metabolism > Metabolism of other amino acids

Reactions:
- L-Selenocysteine => L-Alanine + Hydrogen selenide. L-Selenocysteine + Reduced acceptor <=> Hydrogen selenide + L-Alanine + Acceptor (R03599, EC 4.4.1.16). Catalysed by cysteine desulfurase / selenocysteine lyase: sufS (DR64_6859), sufS (DR64_8303).
- Hydrogen selenide => Selenophosphoric acid. ATP + Hydrogen selenide + H2O <=> AMP + Selenophosphoric acid + Orthophosphate (R03595, EC 2.7.9.3). Catalysed by selenide, water dikinase: selD (DR64_4882).
- L-Seryl-tRNA(Sec) + Selenophosphoric acid => L-Selenocysteinyl-tRNA(Sec). L-Seryl-tRNA(Sec) + Selenophosphoric acid <=> L-Selenocysteinyl-tRNA(Sec) + Orthophosphate (R08219, EC 2.9.1.1). Catalysed by L-seryl-tRNA(Ser) seleniumtransferase: selA (DR64_4875).
- Selenate => Adenylyl selenate. ATP + Selenate <=> Diphosphate + Adenylyl selenate (R04929, EC 2.7.7.4). Catalysed by sulfate adenylyltransferase subunit 1: cysN (DR64_1351); sulfate adenylyltransferase subunit 2: DR64_1352.
- L-Selenocystathionine => Selenohomocysteine. L-Selenocystathionine + H2O <=> Selenohomocysteine + Ammonia + Pyruvate (R04941, EC 4.4.1.13). Catalysed by cysteine-S-conjugate beta-lyase: metC (DR64_38), metC (DR64_8668).
- Selenohomocysteine => L-Selenomethionine. Selenohomocysteine + 5-Methyltetrahydropteroyltri-L-glutamate <=> L-Selenomethionine + Tetrahydropteroyltri-L-glutamate (R09365, EC 2.1.1.13, 2.1.1.14). Catalysed by 5-methyltetrahydrofolate--homocysteine methyltransferase: DR64_1916, metH (DR64_1919); 5-methyltetrahydropteroyltriglutamate--homocysteine methyltransferase: metE (DR64_6565).
- L-Selenomethionine => Selenomethionyl-tRNA(Met). ATP + L-Selenomethionine + tRNA(Met) <=> AMP + Diphosphate + Selenomethionyl-tRNA(Met) (R04773, EC 6.1.1.10). Catalysed by methionyl-tRNA synthetase: metG (DR64_1186).
- Selenite => Hydrogen selenide. Hydrogen selenide + 3 NADP+ + 3 H2O <=> Selenite + 3 NADPH + 5 H+ (R03596, EC 1.8.1.9). Catalysed by thioredoxin reductase (NADPH): trxB (DR64_1143), DR64_4181, DR64_4714, DR64_5317, DR64_6225.
- Methylselenic acid => Methaneselenol. 2 NADPH + 2 H+ + Methylselenic acid <=> 2 NADP+ + 2 H2O + Methaneselenol (R09372, EC 1.8.1.9). Catalysed by thioredoxin reductase (NADPH): trxB, DR64_4181, DR64_4714, DR64_5317, DR64_6225.

Compounds on the reference map, across all species:
Protein; L-Alanine; Hydrogen selenide; Dimethyl selenide; Selenophosphoric acid; L-Selenomethionine; Selenomethionyl-tRNA(Met); Selenite; Adenylyl selenate; L-Selenocysteine; Se-Methyl-L-selenocysteine; Se-Methylselenomethionine; gamma-Glutamyl-Se-methylselenocysteine; Selenate; Selenohomocysteine; L-Selenocystathionine; Methaneselenol; L-Seryl-tRNA(Sec); L-Selenocysteinyl-tRNA(Sec); O-Phosphoseryl-tRNA(Sec); Selenodiglutathione; Glutathioselenol; Trimethylselenonium; 1-Methylseleno-N-acetyl-D-galactosamine; Methylselenic acid; Methylselenopyruvate; Methylselenocysteine Se-oxide
